EMBL GEMs Salinihabitans flavidus DSM 27842: Lipids
Organism: Salinihabitans flavidus DSM 27842
5 reactions and 3 genes.
The model file names no subsystems; reactions are grouped by the subsystem or pathway that their identifiers have in BiGG, VMH, KEGG or MetaCyc, so a group may be only a fragment of its pathway.

1. Acetyl CoA C acyltransferase  decanoyl CoA (ACACT5r_1), EC 2.3.1.16
   Acetyl-CoA + Decanoyl CoA <-> 3-Oxododecanoyl-CoA + CoA  (cytosol)

2. Acetyl CoA C acyltransferase  dodecanoyl CoA (ACACT6r_1)
   Acetyl-CoA + Dodecanoyl CoA n C120CoA <-> 3-Oxotetradecanoyl-CoA + CoA  (cytosol)

3. Acyl CoA dehydrogenase  2 methylbutnoyl CoA (ACOAD20), EC 1.3.99.2
   O2 + 2 2-Methylbutanoyl-CoA -> 2 H2O + 2 Trans-2-Methylbut-2-enoyl-CoA  (cytosol)
   Genes: WP_093119720.1 or WP_093120820.1

4. Acyl CoA dehydrogenase  decanoyl CoA (ACOAD4_1), EC 1.1.1, 1.3.99.3
   NAD+ + Decanoyl CoA <-> Trans-Dec-2-enoyl-CoA + H+ + NADH  (cytosol)
   Genes: WP_093116942.1 or WP_093119720.1

5. Acyl CoA dehydrogenase  dodecanoyl CoA (ACOAD5_1)
   NAD+ + Dodecanoyl CoA n C120CoA <-> H+ + NADH + Trans Dodec 2 enoyl CoA  (cytosol)
   Genes: WP_093116942.1 or WP_093119720.1

Genes: WP_093119720.1, WP_093120820.1, WP_093116942.1